N(7)-methylguanine-tRNA biosynthesis in Companilactobacillus farciminis

Class: tRNA modification. Proteins placed by automatic annotation (unreviewed entries).

Member: tRNA (guanine(46)-N(7))-methyltransferase (EC 2.1.1.33). Genes: trmB (C5L30_000201, A0A4R5NIS8)
  guanosine(46) in tRNA + S-adenosyl-L-methionine = N(7)-methylguanosine(46) in tRNA + S-adenosyl-L-homocysteine [RHEA:42708]
